Organism: Microbacterium hatanonis. Proteins placed by automatic annotation (unreviewed entries).

Sub-pathway: L-homoserine from L-aspartate
Step 1 of 3: aspartate kinase (EC 2.7.2.4). Genes: FVP77_01690 (A0A5C8I2H1)
  L-aspartate + ATP = 4-phospho-L-aspartate + ADP [RHEA:23776]
Step 2 of 3: aspartate-semialdehyde dehydrogenase (EC 1.2.1.11). Genes: asd (FVP77_01720, A0A5C8I2C5)
  L-aspartate 4-semialdehyde + phosphate + NADP(+) = 4-phospho-L-aspartate + NADPH + H(+) [RHEA:24284]
Step 3 of 3: homoserine dehydrogenase (EC 1.1.1.3). Genes: FVP77_03155 (A0A5C8I2C6)
  L-homoserine + NAD(+) = L-aspartate 4-semialdehyde + NADH + H(+) [RHEA:15757]
  L-homoserine + NADP(+) = L-aspartate 4-semialdehyde + NADPH + H(+) [RHEA:15761]

Sub-pathway: O-acetyl-L-homoserine from L-homoserine
Step 1 of 1: homoserine O-acetyltransferase (EC 2.3.1.31). Genes: metXA (FVP77_09290, A0A5C8I5H8)
  L-homoserine + acetyl-CoA = O-acetyl-L-homoserine + CoA [RHEA:13701]

Pathway: L-methionine biosynthesis via de novo pathway (amino-acid biosynthesis) in Microbacterium hatanonis.
